IMP biosynthesis via salvage pathway in Nannospalax galili

Class: Purine metabolism. Proteins placed by automatic annotation (unreviewed entries).

Sub-pathway: IMP from AMP
Step 1 of 1: AMP deaminase (EC 3.5.4.6). Genes: Ampd2 (A0A8C6R733), Ampd1 (A0A8C6S118), Ampd3 (A0A8C6S406)
  AMP + H2O + H(+) = IMP + NH4(+) [RHEA:14777]

Sub-pathway: IMP from hypoxanthine
Step 1 of 1: hypoxanthine phosphoribosyltransferase (EC 2.4.2.8). Genes: Prtfdc1 (A0A8C6RI04)
  IMP + diphosphate = hypoxanthine + 5-phospho-alpha-D-ribose 1-diphosphate [RHEA:17973]
Step 1 of 1: hypoxanthine phosphoribosyltransferase (EC 2.4.2.8). Genes: Hprt1 (A0A8C6RV53)
  IMP + diphosphate = hypoxanthine + 5-phospho-alpha-D-ribose 1-diphosphate [RHEA:17973]
  GMP + diphosphate = guanine + 5-phospho-alpha-D-ribose 1-diphosphate [RHEA:25424]

Not placed at a step:
Other members. Genes: Ampd1 (A0A8C6S080)
